# Protein modification > targeting peptide maturation > endomembrane system > SPC endoplasmic signal peptidase complex > component SPCs3

Organism: Spirodela polyrhiza
Source: MapMan bin assignment (PLAZA 5.0)

Genes assigned to this bin (2):
- Spipo18G0032500
- Spipo22G0006900

Identifier: 18.11.1.1.4
Parent bin: Protein modification > targeting peptide maturation > endomembrane system > SPC endoplasmic signal peptidase complex
